A KEGG organism pathway
Organism: Fulvivirga ulvae (Prokaryotes > Bacteria > Bacteroidota > Fulvivirga)
Projected from a reference pathway through KEGG orthologs, so not all of it need apply to this organism.

[Genes]
LVD17_17450: TolC family protein [K12340]
LVD17_21330: TolC family protein [K12340]
LVD17_21640: TolC family protein [K12340]
LVD17_22160: TolC family protein [K12340]
secDF (LVD17_06125): protein translocase subunit SecDF [K12257]
secE (LVD17_05885): preprotein translocase subunit SecE [K03073]
secG (LVD17_25010): preprotein translocase subunit SecG [K03075]
secY (LVD17_13500): preprotein translocase subunit SecY [K03076]
yajC (LVD17_08425): preprotein translocase subunit YajC [K03210]
yidC (LVD17_18615): membrane protein insertase YidC [K03217]
secA (LVD17_11795): preprotein translocase subunit SecA [K03070; EC 7.4.2.8]
ftsY (LVD17_06745): signal recognition particle-docking protein FtsY [K03110]
ffh (LVD17_16135): signal recognition particle protein [K03106; EC 3.6.5.4]
tatA (LVD17_05725): twin-arginine translocase TatA/TatE family subunit [K03116]
tatC (LVD17_11425): twin-arginine translocase subunit TatC [K03118]

Name of this pathway: Bacterial secretion system - Fulvivirga ulvae
KEGG pathway fua03070
Class: Environmental Information Processing > Membrane transport
